# O-Antigen nucleotide sugar biosynthesis - Natator depressus (flatback sea turtle)
KEGG pathway nds00541
Organism: Natator depressus (flatback sea turtle) (Eukaryotes > Animals > Reptiles > Testudines)
The steps and any description are KEGG's general ones. This genome's genes are matched to them by orthology.
Only part of this genome's gene assignments is listed here.
Class: Metabolism > Glycan biosynthesis and metabolism

CMP-Neu5Ac/Neu5Gc biosynthesis, animals, UDP-GlcNAc => CMP-Neu5Ac => CMP-Neu5Gc (module M00955, complete in this genome)
1. UDP-N-acetyl-alpha-D-glucosamine => N-Acetyl-D-mannosamine. UDP-N-acetyl-alpha-D-glucosamine + H2O <=> N-Acetyl-D-mannosamine + UDP (R00414, EC 3.2.1.183). Catalysed by bifunctional UDP-N-acetylglucosamine 2-epimerase / N-acetylmannosamine kinase: GNE (141987811).
2. N-Acetyl-D-mannosamine => N-Acetyl-D-mannosamine 6-phosphate. ATP + N-Acetyl-D-mannosamine <=> ADP + N-Acetyl-D-mannosamine 6-phosphate (R02705, EC 2.7.1.60). Catalysed by bifunctional UDP-N-acetylglucosamine 2-epimerase / N-acetylmannosamine kinase: GNE.
3. N-Acetyl-D-mannosamine 6-phosphate <=> N-Acetylneuraminate 9-phosphate. N-Acetylneuraminate 9-phosphate + Orthophosphate <=> N-Acetyl-D-mannosamine 6-phosphate + Phosphoenolpyruvate + H2O (R04435, EC 2.5.1.56, 2.5.1.57). Catalysed by sialic acid synthase: NANS (141987808).
4. N-Acetylneuraminate 9-phosphate => N-Acetylneuraminate. N-Acetylneuraminate 9-phosphate + H2O <=> N-Acetylneuraminate + Orthophosphate (R01805, EC 3.1.3.29). Catalysed by N-acylneuraminate-9-phosphatase: NANP (141984128).
5. N-Acetylneuraminate <=> CMP-N-acetylneuraminate. CTP + N-Acetylneuraminate <=> Diphosphate + CMP-N-acetylneuraminate (R01117, EC 2.7.7.43). Catalysed by N-acylneuraminate/3-deoxy-D-glycero-D-galacto-nononate cytidylyltransferase: CMAS (141985265).
6. CMP-N-acetylneuraminate => CMP-N-glycoloylneuraminate. Reaction R01115.

GDP-L-Fuc biosynthesis, GDP-Man => GDP-L-Fuc (module M01016, complete in this genome)
1. GDP-mannose => GDP-4-dehydro-6-deoxy-D-mannose. GDP-mannose <=> GDP-4-dehydro-6-deoxy-D-mannose + H2O (R00888, EC 4.2.1.47). Catalysed by GDPmannose 4,6-dehydratase: GMDS (141982663).
2. GDP-4-dehydro-6-deoxy-D-mannose => GDP-L-fucose. GDP-L-fucose + NADP+ <=> GDP-4-dehydro-6-deoxy-D-mannose + NADPH + H+ (R05692, EC 1.1.1.271). Catalysed by GDP-L-fucose synthase: GFUS (141982035).

Further reactions
- UDP-glucose => UDP-glucuronate. UDP-glucose + H2O + 2 NAD+ <=> UDP-glucuronate + 2 NADH + 2 H+ (R00286, EC 1.1.1.22). Catalysed by UDPglucose 6-dehydrogenase: UGDH (141986708).
- dTDP-glucose => dTDP-4-oxo-6-deoxy-D-glucose. dTDP-glucose <=> dTDP-4-oxo-6-deoxy-D-glucose + H2O (R06513, EC 4.2.1.46). Catalysed by dTDP-glucose 4,6-dehydratase: TGDS (141993189).
- D-Mannose 6-phosphate => 3-Deoxy-D-glycero-D-galacto-non-2-ulopyranosonate 9-phosphate. Phosphoenolpyruvate + D-Mannose 6-phosphate + H2O <=> 3-Deoxy-D-glycero-D-galacto-non-2-ulopyranosonate 9-phosphate + Orthophosphate (R11439, EC 2.5.1.132). Catalysed by sialic acid synthase: NANS.
- 3-Deoxy-D-glycero-D-galacto-non-2-ulopyranosonate => CMP-3-deoxy-D-glycero-D-galacto-non-2-ulopyranosonate. CTP + 3-Deoxy-D-glycero-D-galacto-non-2-ulopyranosonate <=> Diphosphate + CMP-3-deoxy-D-glycero-D-galacto-non-2-ulopyranosonate (R11441, EC 2.7.7.92). Catalysed by N-acylneuraminate/3-deoxy-D-glycero-D-galacto-nononate cytidylyltransferase: CMAS.
- D-Mannose 1-phosphate <=> GDP-mannose. GTP + D-Mannose 1-phosphate <=> Diphosphate + GDP-mannose (R00885, EC 2.7.7.13). Catalysed by mannose-1-phosphate guanylyltransferase: GMPPB (141990785), GMPPA (141995509).
- N-Glycoloyl-neuraminate <=> CMP-N-glycoloylneuraminate. CTP + N-Glycoloyl-neuraminate <=> Diphosphate + CMP-N-glycoloylneuraminate (R04215, EC 2.7.7.43). Catalysed by N-acylneuraminate/3-deoxy-D-glycero-D-galacto-nononate cytidylyltransferase: CMAS.
- Ferricytochrome b5 => Ferrocytochrome b5. NADH + 2 Ferricytochrome b5 <=> NAD+ + 2 Ferrocytochrome b5 + H+ (R00100, EC 1.6.2.2). Catalysed by cytochrome-b5 reductase: CYB5R3 (141976186), CYB5R4 (141984729), CYB5R2 (141988941), CYB5R5 (141992499).
- N-Acetylneuraminate => N-Acetyl-D-mannosamine. N-Acetylneuraminate <=> N-Acetyl-D-mannosamine + Pyruvate (R01811, EC 4.1.3.3). Catalysed by N-acetylneuraminate lyase: NPL (141992246).
- D-Glucose 1-phosphate <=> UDP-glucose. UTP + D-Glucose 1-phosphate <=> Diphosphate + UDP-glucose (R00289, EC 2.7.7.9). Catalysed by UTP--glucose-1-phosphate uridylyltransferase: UGP2 (141985458).
- N-Acetyl-alpha-D-glucosamine 1-phosphate => UDP-N-acetyl-alpha-D-glucosamine. UTP + N-Acetyl-alpha-D-glucosamine 1-phosphate <=> Diphosphate + UDP-N-acetyl-alpha-D-glucosamine (R00416, EC 2.7.7.23). Catalysed by UDP-N-acetylglucosamine/UDP-N-acetylgalactosamine diphosphorylase: UAP1 (141992140), UAP1L1 (142000060).

Modules complete in this genome
- CMP-Neu5Ac/Neu5Gc biosynthesis, animals, UDP-GlcNAc => CMP-Neu5Ac => CMP-Neu5Gc (M00955)
- GDP-L-Fuc biosynthesis, GDP-Man => GDP-L-Fuc (M01016)
